Beta-oxidation of very long chain fatty acids

Organism: Gallus gallus
Source: Reactome R-GGA-390247; GO: fatty acid beta-oxidation using acyl-CoA oxidase (GO:0033540)

Inferred computationally, by protein orthology, from the curated human pathway; names of forms and residue numbers follow that pathway's proteins.

PMID: 16756494

Parent pathway: Peroxisomal lipid metabolism

Steps, following the curated links (steps without a link are placed after those that make their inputs):

Step 1. SLC27A2-mediated ligation of peroxisomal fatty acid and CoASH
Reaction: ATP(4-) + CoA-SH + VLCFA => AMP + VLCFA-CoA + PPi
Location: peroxisomal matrix
Enzyme or catalyst: SLC27A2(1-620) [peroxisomal membrane], very long-chain fatty acid-CoA ligase activity
Where:
  CoA-SH = coenzyme A(4-)
  VLCFA = very long-chain fatty acid anion
  VLCFA-CoA = very long-chain fatty acyl-CoA(4-)
PMID: 10198260
Next: step 2

Step 2. ACOX1 oxidizes C26:0 CoA
Reaction: O2 + C26:0 CoA => H2O2 + trans-2-hexacosenoyl-CoA
Location: peroxisomal matrix
Enzyme or catalyst: ACOX1 dimer, acyl-CoA oxidase activity (EC 1.3.3.6)
Where:
  C26:0 CoA = hexacosanoyl-CoA(4-)
  ACOX1 dimer = complex of 2 ACOX1:FAD complex
  ACOX1:FAD complex = complex of ACOX1-2, FAD(3-)
PMID: 7876265, 17458872
Next: step 3

Step 3. HSD17B4 hydrates trans-2,3-dehydrohexacosanoyl-CoA
Reaction: H2O + trans-2-hexacosenoyl-CoA => 3-hydroxyhexacosanoyl-CoA
Location: peroxisomal matrix
Enzyme or catalyst: HSD17B4 dimer, 3-hydroxyacyl-CoA dehydratase activity (EC 4.2.1.150, 4.2.1.74)
Where:
  3-hydroxyhexacosanoyl-CoA = (R)-3-hydroxyhexacosanoyl-CoA(4-)
  HSD17B4 dimer = complex of 2 HSD17B4
PMID: 16385454, 8902629, 9089413
Next: step 6

Step 4. EHHADH hydrates trans-2,3-dehydrohexacosanoyl-CoA
Reaction: H2O + trans-2-hexacosenoyl-CoA => 3-hydroxyhexacosanoyl-CoA
Location: peroxisomal matrix
Enzyme or catalyst: EHHADH, 3-hydroxyacyl-CoA dehydratase activity (EC 4.2.1.150, 4.2.1.74)
PMID: 1651711, 6798973, 486181, 15060085, 22534643
Next: step 6, step 5

Step 5. EHHADH dehydrogenates 3-hydroxyhexacosanoyl-CoA
Reaction: NAD + 3-hydroxyhexacosanoyl-CoA => H+ + 3-oxohexacosanoyl-CoA + NADH
Location: peroxisomal matrix
Enzyme or catalyst: EHHADH, (3S)-3-hydroxyacyl-CoA dehydrogenase (NAD+) activity (EC 1.1.1.35)
PMID: 1651711, 6798973, 486181, 15060085, 22534643
Next: step 7

Step 6. HSD17B4 dehydrogenates 3-hydroxyhexacosanoyl-CoA
Reaction: NAD + 3-hydroxyhexacosanoyl-CoA => H+ + 3-oxohexacosanoyl-CoA + NADH
Location: peroxisomal matrix
Enzyme or catalyst: HSD17B4 dimer, (3S)-3-hydroxyacyl-CoA dehydrogenase (NAD+) activity (EC 1.1.1.35)
PMID: 16385454, 8902629, 9089413
Next: step 7

Step 7. 3-oxohexacosanoyl-CoA + CoA => acetyl-CoA + tetracosanoyl-CoA
Reaction: 3-oxohexacosanoyl-CoA + CoA-SH => Ac-CoA + lignoceryl-CoA
Location: peroxisomal matrix
Enzyme or catalyst: ACAA1, acetyl-CoA C-acyltransferase activity (EC 2.3.1.16)
Where:
  Ac-CoA = acetyl-CoA(4-)
  lignoceryl-CoA = tetracosanoyl-CoA(4-)
PMID: 1679347
Leads on, in another pathway, to: acetyl-CoA + H2O => acetate + CoASH + H+ (in Beta-oxidation of pristanoyl-CoA); acetyl-CoA + carnitine => acetylcarnitine + CoASH (in Beta-oxidation of pristanoyl-CoA)

Step 8. Peroxisomal ACOT4,6,8 hydrolyse MCFA-CoA, LCFA-CoA
Reaction: H2O + MCFA-CoA, LCFA-CoA => MCFA, LCFA + H+ + CoA-SH
Location: peroxisomal matrix
Enzyme or catalyst: ACOT4,8, fatty acyl-CoA hydrolase activity (EC 3.1.2.20)
Where:
  MCFA-CoA, LCFA-CoA = any of LCFA-CoA, MCFA-CoA
  LCFA-CoA = long-chain fatty acyl-CoA(4-)
  MCFA-CoA = medium-chain fatty acyl-CoA(4-)
  MCFA, LCFA = any of LCFA, MCFA
  LCFA = long-chain fatty acid anion
  MCFA = medium-chain fatty acid anion
  ACOT4,8 = any of ACOT4 (ACOT2), ACOT8
PMID: 16940157, 11673457

Step 9. DECR2 reduces a (2E,4E)-dienoyl-CoA to a 4,5-saturated-(3E)-enoyl-CoA
Reaction: (2E,4E)-dienoyl-CoA + NADPH + H+ => 4,5-saturated-(3E)-enoyl-CoA(4-) + NADP+
Location: peroxisomal matrix
Enzyme or catalyst: DECR2 [peroxisomal membrane], trans-2-enoyl-CoA reductase (NADPH) activity (EC 1.3.1.38)
Where:
  (2E,4E)-dienoyl-CoA = trans,trans-2,4-dienoyl-CoA(4-)
  4,5-saturated-(3E)-enoyl-CoA(4-) = 4-saturated-trans-3-enoyl-CoA(4-)
PMID: 11514237, 22745130

Step 10. (3Z)-octenoyl-CoA => (2E)-octenoyl-CoA
Reaction: 3Z-octenoyl-CoA => 2E-octenoyl-CoA
Location: peroxisomal matrix
Enzyme or catalyst: ECI2 trimer, delta(3)-delta(2)-enoyl-CoA isomerase activity (EC 5.3.3.8)
Where:
  3Z-octenoyl-CoA = cis-3-octenoyl-CoA(4-)
  2E-octenoyl-CoA = trans-oct-2-enoyl-CoA(4-)
  ECI2 trimer = complex of 3 ECI2
PMID: 10419495, 25515061

Step 11. H(+) + malonyl-CoA => acetyl-CoA + CO2
Reaction: H+ + Malonyl-CoA => CO2 + Ac-CoA
Location: peroxisomal matrix
Enzyme or catalyst: MLYCD(40-493), malonyl-CoA decarboxylase activity (EC 4.1.1.9)
PMID: 10455107

Genes (10): ACAA1, ACOT2, ACOT8, ACOX1, DECR2, ECI2, EHHADH, HSD17B4, MLYCD, SLC27A2